One subsystem of phaeogem Fistulifera solaris, a genome-scale metabolic model of Fistulifera solaris: 4 reactions and 26 genes.

1. glucokinase
   D-glucopyranose + ATP => D-glucopyranose 6-phosphate + ADP + H+  (cytosol)
   Genes: (FisN_32Lh071 and FisN_32Hh071) or (FisN_3Hh515 and FisN_3Lh515) or (FisN_17Lh032 and FisN_17Hh032)

2. glucose-6-phosphate isomerase
   α-D-glucose 6-phosphate <=> β-D-fructofuranose 6-phosphate  (cytosol)
   Genes: (FisN_7Lh312 and FisN_7Hh312) or (FisN_1Lh246 and FisN_1Hh246) or (FisN_12Hu384 and FisN_UnNu049) or (FisN_1Lh456 and FisN_1Hh456)

3. phosphoacetylglucosamine mutase
   N-acetyl-D-glucosamine 6-phosphate <=> N-acetyl-α-D-glucosamine 1-phosphate  (cytosol)
   Genes: (FisN_9Hh007 and FisN_9Lh007) or (FisN_8Lh190 and FisN_8Hh190)

4. UDP-N-acetylglucosamine/UDP-N- acetylgalactosamine diphosphorylase
   UTP + N-acetyl-α-D-glucosamine 1-phosphate + H+ => UDP-N-acetyl-α-D-glucosamine + diphosphate  (cytosol)
   Genes: (FisN_1Hh620 and FisN_1Lh620) or (FisN_13Lh252 and FisN_13Hh252) or (FisN_22Hh192 and FisN_22Lh192) or (FisN_2Hh355 and FisN_2Lh355)

Genes: FisN_32Lh071, FisN_32Hh071, FisN_3Hh515, FisN_3Lh515, FisN_17Lh032, FisN_17Hh032, FisN_1Hh620, FisN_1Lh620, FisN_13Lh252, FisN_13Hh252, FisN_22Hh192, FisN_22Lh192, FisN_2Hh355, FisN_2Lh355, FisN_7Lh312, FisN_7Hh312, FisN_1Lh246, FisN_1Hh246, FisN_12Hu384, FisN_UnNu049, FisN_1Lh456, FisN_1Hh456, FisN_9Hh007, FisN_9Lh007, FisN_8Lh190, FisN_8Hh190

Subsystem: UDP-N-acetyl-D-galactosamine biosynthesis II